MapMan bin: Cellular respiration > glycolysis > cytosolic glycolysis > enolase
Species: Chara braunii
Database: MapMan bin assignment (PLAZA 5.0)
Identifier: 2.1.1.7
Parent bin: Cellular respiration > glycolysis > cytosolic glycolysis

Genes assigned to this bin (1):
- CBR_g38423
